1-deoxy-D-xylulose 5-phosphate biosynthesis in Hoyosella altamirensis

Class: Metabolic intermediate biosynthesis. Proteins placed by automatic annotation (unreviewed entries).

Sub-pathway: 1-deoxy-D-xylulose 5-phosphate from D-glyceraldehyde 3-phosphate and pyruvate
Step 1 of 1: 1-deoxy-D-xylulose-5-phosphate synthase (EC 2.2.1.7). Genes: dxs (FHU29_002899, A0A839RPH8)
  D-glyceraldehyde 3-phosphate + pyruvate + H(+) = 1-deoxy-D-xylulose 5-phosphate + CO2 [RHEA:12605]
